Thiamine biosynthesis in Neptunomonas concharum JCM17730

Genome GCF_008630635.1 (Gammaproteobacteria); 7 of 11 orthologous groups present.

- ThiC, 4-amino-2-methyl-5-hydroxymethylpyrimidine (HMP) synthase ThiC (COG0422; EC 4.1.99.17): F0U83_RS14775 (WP_276469570.1, 625 aa)
  5-amino-1-(5-phospho-beta-D-ribosyl)imidazole + S-adenosyl-L-methionine = 4-amino-2-methyl-5-(phosphooxymethyl)pyrimidine + CO + 5'-deoxyadenosine + formate + L-methionine + 3 H(+)
- ThiD, Hydroxymethylpyrimidine/phosphomethylpyrimidine kinase (COG0351; EC 2.7.1.49;EC 2.7.4.7): F0U83_RS14780 (WP_138988999.1, 284 aa)
  4-amino-5-hydroxymethyl-2-methylpyrimidine + ATP = 4-amino-2-methyl-5-(phosphooxymethyl)pyrimidine + ADP + H(+); 4-amino-2-methyl-5-(phosphooxymethyl)pyrimidine + ATP = 4-amino-2-methyl-5-(diphosphooxymethyl)pyrimidine + ADP
- ThiS, Sulfur carrier protein ThiS (COG2104): F0U83_RS01040 (WP_138986667.1, 66 aa)
- ThiE, Thiamine monophosphate synthase (COG0352; EC 2.5.1.3): F0U83_RS04565 (WP_138988742.1, 313 aa), F0U83_RS15095 (WP_138989091.1, 207 aa)
  (1) 2-[(2R,5Z)-2-carboxy-4-methylthiazol-5(2H)-ylidene]ethyl phosphate + 4-amino-2-methyl-5-(diphosphooxymethyl)pyrimidine + 2 H(+) = thiamine phosphate + CO2 + diphosphate. (2) 2-(2-carboxy-4-methylthiazol-5-yl)ethyl phosphate + 4-amino-2-methyl-5-(diphosphooxymethyl)pyrimidine + 2 H(+) = thiamine phosphate + CO2 + diphosphate. (3) 4-methyl-5-(2-phosphooxyethyl)-thiazole + 4-amino-2-methyl-5-(diphosphooxymethyl)pyrimidine + H(+) = thiamine phosphate + diphosphate
- ThiI, Adenylyl- and sulfurtransferase ThiI (COG0301; EC 2.8.1.4): F0U83_RS02960 (WP_138986449.1, 485 aa)
  [ThiI sulfur-carrier protein]-S-sulfanyl-L-cysteine + a uridine in tRNA + 2 reduced [2Fe-2S]-[ferredoxin] + ATP + H(+) = [ThiI sulfur-carrier protein]-L-cysteine + a 4-thiouridine in tRNA + 2 oxidized [2Fe-2S]-[ferredoxin] + AMP + diphosphate
- ThiG, Thiazole synthase ThiGH, ThiG subunit (COG2022; EC 2.8.1.10): F0U83_RS01045 (WP_138986102.1, 262 aa)
  [ThiS sulfur-carrier protein]-C-terminal-Gly-aminoethanethioate + 2-iminoacetate + 1-deoxy-D-xylulose 5-phosphate = [ThiS sulfur-carrier protein]-C-terminal Gly-Gly + 2-[(2R,5Z)-2-carboxy-4-methylthiazol-5(2H)-ylidene]ethyl phosphate + 2 H2O + H(+)
- ThiL, Thiamine monophosphate kinase (COG0611; EC 2.7.4.16): F0U83_RS01905 (WP_138986260.1, 320 aa)
  thiamine phosphate + ATP = thiamine diphosphate + ADP
Not found in this genome: ThiH (COG1060), ThiM (COG2145), ThiN (COG1564), ThiR (COG1992)
